Pathway: Toluene degradation - Pedobacter sp. KBS0701
KEGG pathway pek00623
Organism: Pedobacter sp. KBS0701 (Prokaryotes > Bacteria > Bacteroidota > Pedobacter)
The steps and any description are KEGG's general ones. This genome's genes are matched to them by orthology.
Class: Metabolism > Xenobiotics biodegradation and metabolism

## Reactions
  3-Chloro-2-methyldienelactone => 3-Chloro-2-methylmaleylacetate. 3-Chloro-2-methyldienelactone + H2O <=> 3-Chloro-2-methylmaleylacetate (R09220, EC 3.1.1.45). Catalysed by carboxymethylenebutenolidase: FFJ24_005070.
  2-Chloro-5-methyl-cis-dienelactone => 2-Chloro-5-methylmaleylacetate. 2-Chloro-5-methyl-cis-dienelactone + H2O <=> 2-Chloro-5-methylmaleylacetate (R09222, EC 3.1.1.45). Catalysed by carboxymethylenebutenolidase: FFJ24_005070.
